Organism: Rauschtineria eutamii. Proteins placed by automatic annotation (unreviewed entries).

Member: cytochrome-c oxidase (EC 7.1.1.9). Genes: COI (A0A1C9CJ72)
  4 Fe(II)-[cytochrome c] + O2 + 8 H(+)(in) = 4 Fe(III)-[cytochrome c] + 2 H2O + 4 H(+)(out) [RHEA:11436]

Pathway: oxidative phosphorylation (energy metabolism) in Rauschtineria eutamii.
